Pathway: Sulfur metabolism - Actinomyces marmotae
KEGG pathway amam00920
Organism: Actinomyces marmotae (Prokaryotes > Bacteria > Actinomycetota > Actinomyces)
The steps and any description are KEGG's general ones. This genome's genes are matched to them by orthology.
Class: Metabolism > Energy metabolism

Sulfur is an essential element for life and the metabolism of organic sulfur compounds plays an important role in the global sulfur cycle. Sulfur occurs in various oxidation states ranging from +6 in sulfate to -2 in sulfide (H2S). Sulfate reduction can occur in both an energy consuming assimilatory pathway and an energy producing dissimilatory pathway. The assimilatory pathway, which is found in a wide range of organisms, produces reduced sulfur compounds for the biosynthesis of S-containing amino acids and does not lead to direct excretion of sulfide. In the dissimilatory pathway, which is restricted to obligatory anaerobic bacterial and archaeal lineages, sulfate (or sulfur) is the terminal electron acceptor of the respiratory chain producing large quantities of inorganic sulfide. Both pathways start from the activation of sulfate by reaction with ATP to form adenylyl sulfate (APS). In the assimilatory pathway APS is converted to 3'-phosphoadenylyl sulfate (PAPS) and then reduced to sulfite, and sulfite is further reduced to sulfide by the assimilatory sulfite reductase. In the dissimilatory pathway APS is directly reduced to sulfite, and sulfite is further reduced to sulfide by the dissimilatory sulfite reductase. The capacity for oxidation of sulfur is quite widespread among bacteria and archaea, comprising phototrophs and chemolithoautotrophs. The SOX (sulfur-oxidation) system is a well-known sulfur oxidation pathway and is found in both photosynthetic and non-photosynthetic sulfur-oxidizing bacteria. Green sulfur bacteria and purple sulfur bacteria carry out anoxygenic photosynthesis with reduced sulfur compounds such as sulfide and elemental sulfur, as well as thiosulfate (in some species with the SOX system), as the electron donor for photoautotrophic growth. In some chemolithoautotrophic sulfur oxidizers (such as Thiobacillus denitrificans), it has been suggested that dissimilatory sulfur reduction enzymes operate in the reverse direction, forming a sulfur oxidation pathway from sulfite to APS and then to sulfate.

Cysteine biosynthesis, serine => cysteine (module M00021, complete in this genome)
(1) L-Serine => O-Acetyl-L-serine. L-Serine + Acetyl-CoA <=> O-Acetyl-L-serine + CoA (R00586, EC 2.3.1.30). Catalysed by serine O-acetyltransferase: cysE (HPC72_07600).
(2) O-Acetyl-L-serine + Hydrogen sulfide => L-Cysteine. O-Acetyl-L-serine + Hydrogen sulfide <=> L-Cysteine + Acetate (R00897, EC 2.5.1.47). Catalysed by cysteine synthase: cysK (HPC72_07595).

Assimilatory sulfate reduction, sulfate => H2S (module M00176, partly present)
(1) Sulfate <=> Adenylyl sulfate. ATP + Sulfate <=> Diphosphate + Adenylyl sulfate (R00529, EC 2.7.7.4). Catalysed by sulfate adenylyltransferase subunit 1: HPC72_07350; sulfate adenylyltransferase subunit 2: cysD (HPC72_07345).
(2) Adenylyl sulfate => 3'-Phosphoadenylyl sulfate. Reaction R00509. No gene is listed for this step.
(3) 3'-Phosphoadenylyl sulfate => Sulfite. Thioredoxin + 3'-Phosphoadenylyl sulfate <=> Thioredoxin disulfide + Sulfite + Adenosine 3',5'-bisphosphate (R02021, EC 1.8.4.8). Catalysed by phosphoadenosine phosphosulfate reductase: HPC72_07340.
(4) Sulfite <=> Hydrogen sulfide. Hydrogen sulfide + 6 Oxidized ferredoxin + 3 H2O <=> Sulfite + 6 Reduced ferredoxin + 6 H+ (R00859, EC 1.8.7.1). Catalysed by sulfite reductase (ferredoxin): HPC72_07335.

Further reactions
* Thiosulfate => Tetrathionate. 2 Thiosulfate + Decylubiquinone <=> Tetrathionate + Decylubiquinol (R07177, EC 1.8.5.2). Catalysed by thiosulfate dehydrogenase (quinone) large subunit: HPC72_04615.
* O-Succinyl-L-homoserine + Hydrogen sulfide => Succinate + L-Homocysteine. O-Succinyl-L-homoserine + Hydrogen sulfide <=> L-Homocysteine + Succinate (R01288, EC 2.5.1.48). Catalysed by cystathionine gamma-synthase: HPC72_00325.
* L-Homoserine => O-Succinyl-L-homoserine. Succinyl-CoA + L-Homoserine <=> CoA + O-Succinyl-L-homoserine (R01777, EC 2.3.1.46). Catalysed by homoserine O-acetyltransferase/O-succinyltransferase: HPC72_08460.
* Alkanesulfonate => Sulfite. Alkanesulfonate + Reduced FMN + Oxygen <=> Aldehyde + FMN + Sulfite + H2O (R07210, EC 1.14.14.5). Catalysed by FMN reductase: HPC72_07865.
* Methanesulfonic acid => Sulfite. Methanesulfonic acid + Reduced FMN + Oxygen <=> FMN + Sulfite + H2O + Formaldehyde (R10206, EC 1.14.14.34, 1.14.14.5). Catalysed by FMN reductase: HPC72_07865.

Compounds on the reference map, across all species
Acetate; Succinate; 3'-Phosphoadenylyl sulfate; Adenosine 3',5'-bisphosphate; Sulfate; L-Serine; Acetaldehyde; Sulfur; Sulfite; L-Cysteine; L-Homocysteine; Adenylyl sulfate; Taurine; L-Homoserine; Hydrogen sulfide; Thiosulfate; Methanethiol; Dimethyl sulfide; O-Acetyl-L-serine; O-Succinyl-L-homoserine; Trithionate; Tetrathionate; 2-(Methylthio)ethanesulfonate; S,S-Dimethyl-beta-propiothetin; 3-(Methylthio)propanoate; Dimethyl sulfone; Dimethyl sulfoxide; Methanesulfonic acid; Alkanesulfonate; S-Sulfanylglutathione; Polysulfide; 3-(Methylthio)propanoyl-CoA; 3-(Methylthio)acryloyl-CoA; Protein-trisulfide

Modules complete in this genome
* Cysteine biosynthesis, serine => cysteine (M00021)

Related pathways
* Glycine, serine and threonine metabolism; Cysteine and methionine metabolism; Methane metabolism; Other carbon fixation pathways
